MapMan bin: Phytohormone action > abscisic acid > perception and signalling > receptor activities > cytoplasm-localized receptor complex > regulatory phosphatase component
Species: Marchantia polymorpha
Database: MapMan bin assignment (MapMan store resource 538)
Identifier: 11.1.2.1.1.2
Parent bin: Phytohormone action > abscisic acid > perception and signalling > receptor activities > cytoplasm-localized receptor complex

Genes assigned to this bin (1):
- mapolyy_a0044
